DNA replication in Formicincola oecophyllae

Class: Genetic information processing. Proteins placed by automatic annotation (unreviewed entries).

Member: ribonucleoside-diphosphate reductase (EC 1.17.4.1). Genes: E3E12_00335 (A0A4Y6U8Y0), E3E12_00340 (A0A4Y6UCT4)
  a 2'-deoxyribonucleoside 5'-diphosphate + [thioredoxin]-disulfide + H2O = a ribonucleoside 5'-diphosphate + [thioredoxin]-dithiol [RHEA:23252]
